mir-124 predicted interactions with cell cycle and differentiation
Canis familiaris pathway, WikiPathways WP3595
This pathway was inferred from Homo sapiens pathway WP3595.gpml (WP3595_r89883) with a 100.0% conversion rate.
Classified as: regulatory pathway

Schematic of predicted interactions of miR-124 with cell cycle and cell differentiation machinery.

A genomewide miRNA mimic toxicity screen indicates common and selective vulnerabilities of epithelial ovarian cancer cells. miR-124 is selectively toxic, mainly by inducing terminal cell differentiation via its target SIX4.

Interactions (the order is not curated; it follows the arrows of the diagram):
1. hsa-miR-124a inhibits PTBP1
2. hsa-miR-124a inhibits CTDSP1 (inhibited by PTBP1)
3. hsa-miR-124a inhibits SIX4
4. CTDSP1 inhibits Neuronal differentiation
5. SIX4 leads to Cell cycle progression
6. SIX4 inhibits STRADB
7. STRADB leads to STK11
8. STK11 leads to PRKAA1
9. PRKAA1 leads to Cell polarity and differentiation

Genes and proteins (7): hsa-miR-124a, SIX4, STRADB, STK11, PRKAA1, PTBP1, CTDSP1

References:
- Shields BB et al. (2015) A genome-scale screen reveals context-dependent ovarian cancer sensitivity to miRNA overexpression. Mol Syst Biol. PMID 26655797